Tetrahydrofolate biosynthesis in Carnobacterium alterfunditum

Class: Cofactor biosynthesis. Proteins placed by automatic annotation (unreviewed entries).

Sub-pathway: 5,6,7,8-tetrahydrofolate from 7,8-dihydrofolate
Step 1 of 1: dihydrofolate reductase (EC 1.5.1.3). Genes: SAMN05878443_1474 (A0A1N6GWK5)
  (6S)-5,6,7,8-tetrahydrofolate + NADP(+) = 7,8-dihydrofolate + NADPH + H(+) [RHEA:15009]
